EMBL GEMs Shimia haliotis DSM 28453: Pentose phosphate pathway
Organism: Shimia haliotis DSM 28453
12 reactions and 12 genes.
The model file names no subsystems; reactions are grouped by the subsystem or pathway that their identifiers have in BiGG, VMH, KEGG or MetaCyc, so a group may be only a fragment of its pathway.

reaction | equation | compartment | EC | gene rule | PMID
Sedoheptulose 1,7-bisphosphate D-glyceraldehyde-3-phosphate-lyase | Sedoheptulose 1,7-bisphosphate ⇌ Dihydroxyacetone phosphate + D-Erythrose 4-phosphate | cytosol | 4.1.2.13 | WP_093320849.1 | -
Transaldolase | Glyceraldehyde 3-phosphate + Sedoheptulose 7-phosphate ⇌ D-Erythrose 4-phosphate + D-Fructose 6-phosphate | cytosol | 2.2.1.2 | WP_093323497.1 | -
Transketolase | D-Erythrose 4-phosphate + D-Xylulose 5-phosphate ⇌ D-Fructose 6-phosphate + Glyceraldehyde 3-phosphate | cytosol | 2.2.1.1 | WP_093319758.1 | -
Transketolase | Alpha-D-Ribose 5-phosphate + D-Xylulose 5-phosphate ⇌ Glyceraldehyde 3-phosphate + Sedoheptulose 7-phosphate | cytosol | 2.2.1.1 | WP_093319758.1 | -
Glucose 6-phosphate dehydrogenase | D-Glucose 6-phosphate + NADP+ ⇌ 6-phospho-D-glucono-1,5-lactone + H+ + NADPH | cytosol | 1.1.1.49 | WP_093320400.1 or WP_093325787.1 | -
6-phosphogluconolactonase | 6-phospho-D-glucono-1,5-lactone + H2O → 6-Phospho-D-gluconate + H+ | cytosol | 3.1.1.31 | WP_093320397.1 | -
6-phosphogluconate dehydratase | 6-Phospho-D-gluconate → 2-Dehydro-3-deoxy-D-gluconate 6-phosphate + H2O | cytosol | 4.2.1.12 | WP_093325788.1 | -
2-dehydro-3-deoxy-phosphogluconate aldolase | 2-Dehydro-3-deoxy-D-gluconate 6-phosphate → Glyceraldehyde 3-phosphate + Pyruvate | cytosol | 4.1.2.55 | WP_093325790.1 | -
Glucose 6 phosphate isomerase | D-Glucose 6-phosphate ⇌ Beta D glucose 6 phosphate | cytosol | 5.3.1.9 | WP_093320395.1 | -
Beta-D-Glucose-6-phosphate NADP+ 1-oxoreductase | NADP+ + Beta D glucose 6 phosphate → 6-phospho-D-glucono-1,5-lactone + H+ + NADPH | cytosol | 1.1.1.49 | WP_093325787.1 | -
Ribose-5-phosphate isomerase | Alpha-D-Ribose 5-phosphate ⇌ D-Ribulose 5-phosphate | cytosol | 5.3.1.6 | WP_093323691.1 or WP_093324495.1 | -
Ribulose 5-phosphate 3-epimerase | D-Ribulose 5-phosphate ⇌ D-Xylulose 5-phosphate | cytosol | 5.1.3.1 | WP_093323417.1 | -